RNA processing > RNA modification > pseudouridylation > tRNA pseudouridine synthase (TruA)
Davidia involucrata, MapMan bin assignment (PLAZA 5.0)

Identifier: 16.5.3.1
Parent bin: RNA processing > RNA modification > pseudouridylation

Genes assigned to this bin (6):
Dinv07482, Dinv12612, Dinv28707, Dinv29501, Dinv31908, Dinv41018
